CTP biosynthesis via de novo pathway in Neobacillus cucumis

Class: Pyrimidine metabolism. Proteins placed by automatic annotation (unreviewed entries).

Sub-pathway: UDP from UMP (UMPK route)
Step 1 of 1: UMP kinase (EC 2.7.4.22). Genes: pyrH (CVD27_08355, A0A2N5HM09)
  UMP + ATP = UDP + ADP [RHEA:24400]

Sub-pathway: CTP from UDP
Step 2 of 2: CTP synthase (glutamine hydrolyzing) (EC 6.3.4.2). Genes: pyrG (CVD27_13255, A0A2N5HEH4)
  UTP + L-glutamine + ATP + H2O = CTP + L-glutamate + ADP + phosphate + 2 H(+) [RHEA:26426]
  UTP + NH4(+) + ATP = CTP + ADP + phosphate + 2 H(+) [RHEA:16597]
  L-glutamine + H2O = L-glutamate + NH4(+) [RHEA:15889]
